GMP biosynthesis via salvage pathway in Allobosea vaviloviae

Class: Purine metabolism. Proteins placed by automatic annotation (unreviewed entries).

Sub-pathway: GMP from guanine
Step 1 of 1: hypoxanthine phosphoribosyltransferase (EC 2.4.2.8); xanthine phosphoribosyltransferase (EC 2.4.2.22). Genes: gpt (AE618_24370, A0A0N1EZH1), gpt (BHK69_23725, A0A1D7U6T1)
  GMP + diphosphate = guanine + 5-phospho-alpha-D-ribose 1-diphosphate [RHEA:25424]
  IMP + diphosphate = hypoxanthine + 5-phospho-alpha-D-ribose 1-diphosphate [RHEA:17973]
  XMP + diphosphate = xanthine + 5-phospho-alpha-D-ribose 1-diphosphate [RHEA:10800]
